# Tyrosine metabolism - Klebsiella variicola DSM 15968
KEGG pathway kvq00350
Organism: Klebsiella variicola DSM 15968 (Prokaryotes > Bacteria > Enterobacteria > Klebsiella)
Derived from the reference map by orthology, which does not show that the pathway is active here.
Class: Metabolism > Amino acid metabolism

Homoprotocatechuate degradation, homoprotocatechuate => 2-oxohept-3-enedioate (module M00533, complete in this genome)
1) 3,4-Dihydroxyphenylacetate <=> 2-Hydroxy-5-carboxymethylmuconate semialdehyde. 3,4-Dihydroxyphenylacetate + Oxygen <=> 2-Hydroxy-5-carboxymethylmuconate semialdehyde (R03303, EC 1.13.11.15). Catalysed by 3,4-dihydroxyphenylacetate 2,3-dioxygenase: SP68_18070.
2) 2-Hydroxy-5-carboxymethylmuconate semialdehyde <=> 5-Carboxymethyl-2-hydroxymuconate. 2-Hydroxy-5-carboxymethylmuconate semialdehyde + NAD+ + H2O <=> 5-Carboxymethyl-2-hydroxymuconate + NADH + H+ (R04418, EC 1.2.1.60). Catalysed by 5-carboxymethyl-2-hydroxymuconic-semialdehyde dehydrogenase: SP68_18075.
3) 5-Carboxymethyl-2-hydroxymuconate <=> 5-Carboxy-2-oxohept-3-enedioate (R04379, EC 5.3.3.10). Catalysed by 5-carboxymethyl-2-hydroxymuconate isomerase: SP68_18065.
4) 5-Carboxy-2-oxohept-3-enedioate => 2-Hydroxyhepta-2,4-dienedioate. 5-Carboxy-2-oxohept-3-enedioate <=> 2-Hydroxyhepta-2,4-dienedioate + CO2 (R04380, EC 4.1.1.68). Catalysed by 5-oxopent-3-ene-1,2,5-tricarboxylate decarboxylase / 2-hydroxyhepta-2,4-diene-1,7-dioate isomerase: SP68_18080, SP68_18085.
5) 2-Hydroxyhepta-2,4-dienedioate <=> 2-Oxohept-3-enedioate. 2-Oxohept-3-enedioate <=> 2-Hydroxyhepta-2,4-dienedioate (R04134, EC 5.3.3.-). Catalysed by 5-oxopent-3-ene-1,2,5-tricarboxylate decarboxylase / 2-hydroxyhepta-2,4-diene-1,7-dioate isomerase: SP68_18080, SP68_18085.

Further reactions
* L-Tyrosine <=> 3-(4-Hydroxyphenyl)pyruvate. L-Tyrosine + 2-Oxoglutarate <=> 3-(4-Hydroxyphenyl)pyruvate + L-Glutamate (R00734, EC 2.6.1.1, 2.6.1.57, 2.6.1.9). Catalysed by aspartate aminotransferase: SP68_05895, SP68_24785; aspartate aminotransferase: SP68_23340; histidinol-phosphate aminotransferase: SP68_06385; aromatic-amino-acid transaminase: SP68_00520, SP68_16315.
* 3,4-Dihydroxyphenylacetaldehyde => 3,4-Dihydroxyphenylacetate. 3,4-Dihydroxyphenylacetaldehyde + NAD+ + H2O <=> 3,4-Dihydroxyphenylacetate + NADH + H+ (R03300, EC 1.2.1.39). Catalysed by phenylacetaldehyde dehydrogenase: SP68_00635, SP68_21200.
* Tyramine => 4-Hydroxyphenylacetaldehyde. Tyramine + H2O + Oxygen <=> 4-Hydroxyphenylacetaldehyde + Ammonia + Hydrogen peroxide (R02382, EC 1.4.3.21). Catalysed by primary-amine oxidase: tynA (SP68_00700).
* 4-Hydroxyphenylacetaldehyde <=> 4-Hydroxyphenylacetate. 4-Hydroxyphenylacetaldehyde + NAD+ + H2O <=> 4-Hydroxyphenylacetate + NADH + H+ (R02695, EC 1.2.1.39). Catalysed by phenylacetaldehyde dehydrogenase: SP68_00635, SP68_21200.
* 4-Hydroxyphenylacetate => 3,4-Dihydroxyphenylacetate. 4-Hydroxyphenylacetate + Oxygen + NADH + H+ <=> 3,4-Dihydroxyphenylacetate + NAD+ + H2O (R02698, EC 1.14.14.9). Catalysed by 4-hydroxyphenylacetate 3-monooxygenase: SP68_18040; flavin reductase (NADH): SP68_18035.
* 4-Hydroxyphenylacetaldehyde => 4-Hydroxyphenylethanol. 4-Hydroxyphenylethanol + NAD+ <=> 4-Hydroxyphenylacetaldehyde + NADH + H+ (R04304, EC 1.1.1.90). Catalysed by aryl-alcohol dehydrogenase: SP68_03250.
* 2-Hydroxyhepta-2,4-dienedioate => 2,4-Dihydroxyhept-2-enedioate. 2-Hydroxyhepta-2,4-dienedioate + H2O <=> 2,4-Dihydroxyhept-2-enedioate (R06897, EC 4.2.1.-). Catalysed by 2-oxo-hept-3-ene-1,7-dioate hydratase: SP68_18060.
* 2,4-Dihydroxyhept-2-enedioate => Succinate semialdehyde. Succinate semialdehyde + Pyruvate <=> 2,4-Dihydroxyhept-2-enedioate (R01647, EC 4.1.2.52). Catalysed by 4-hydroxy-2-oxoheptanedioate aldolase: SP68_18055.
* Succinate semialdehyde => Succinate. Succinate semialdehyde + NAD+ + H2O <=> Succinate + NADH + H+ (R00713, EC 1.2.1.16). Catalysed by succinate-semialdehyde dehydrogenase / glutarate-semialdehyde dehydrogenase: SP68_17965, SP68_19760, gabD (SP68_23610).
* Succinate semialdehyde => Succinate. Succinate semialdehyde + NADP+ + H2O <=> Succinate + NADPH + H+ (R00714, EC 1.2.1.16, 1.2.1.79). Catalysed by succinate-semialdehyde dehydrogenase / glutarate-semialdehyde dehydrogenase: SP68_17965, SP68_19760, gabD.
* 2-Oxohept-3-enedioate => 2,4-Dihydroxyhept-2-enedioate. 2-Oxohept-3-enedioate + H2O <=> 2,4-Dihydroxyhept-2-enedioate (R04132, EC 4.2.1.-). Catalysed by 2-oxo-hept-3-ene-1,7-dioate hydratase: SP68_18060.
* Dopamine => 3,4-Dihydroxyphenylacetaldehyde. Dopamine + H2O + Oxygen <=> 3,4-Dihydroxyphenylacetaldehyde + Ammonia + Hydrogen peroxide (R04300, EC 1.4.3.21). Catalysed by primary-amine oxidase: tynA.
* 3-Hydroxyphenylacetate => 3,4-Dihydroxyphenylacetate. 3-Hydroxyphenylacetate + Oxygen + NADH + H+ <=> 3,4-Dihydroxyphenylacetate + NAD+ + H2O (R03299, EC 1.14.14.9). Catalysed by 4-hydroxyphenylacetate 3-monooxygenase: SP68_18040; flavin reductase (NADH): SP68_18035.
* (R)-3-(4-Hydroxyphenyl)lactate <=> 3-(4-Hydroxyphenyl)pyruvate. (R)-3-(4-Hydroxyphenyl)lactate + NAD+ <=> 3-(4-Hydroxyphenyl)pyruvate + NADH + H+ (R03337, EC 1.1.1.237). Catalysed by hydroxycarboxylate dehydrogenase B: SP68_04050.
* (R)-3-(4-Hydroxyphenyl)lactate <=> 3-(4-Hydroxyphenyl)pyruvate. (R)-3-(4-Hydroxyphenyl)lactate + NADP+ <=> 3-(4-Hydroxyphenyl)pyruvate + NADPH + H+ (R03339, EC 1.1.1.237). Catalysed by hydroxycarboxylate dehydrogenase B: SP68_04050.
* 3,4-Dihydroxyphenylethyleneglycol <=> 3,4-Dihydroxymandelaldehyde. 3,4-Dihydroxyphenylethyleneglycol + NAD+ <=> 3,4-Dihydroxymandelaldehyde + NADH + H+ (R04880, EC 1.1.1.1). Catalysed by S-(hydroxymethyl)glutathione dehydrogenase / alcohol dehydrogenase: SP68_03285; acetaldehyde dehydrogenase / alcohol dehydrogenase: SP68_04630; alcohol dehydrogenase, propanol-preferring: SP68_02810; alcohol dehydrogenase: SP68_15170.

Compounds on the reference map, across all species
Pyruvate; Succinate; L-Tyrosine; Fumarate; Phenol; Acetoacetate; Succinate semialdehyde; 3,4-Dihydroxy-L-phenylalanine; Tyramine; Hydroquinone; Homogentisate; L-Noradrenaline; 2,5-Dihydroxybenzoate; 4-Hydroxyphenylacetate; L-Adrenaline; 4-Coumarate; Dopaquinone; 4-Maleylacetoacetate; 3,5-Diiodo-L-tyrosine; 4-Fumarylacetoacetate; 3,4-Dihydroxyphenylacetate; 3-(4-Hydroxyphenyl)pyruvate; Maleic acid; L-Dopachrome; Thyroxine; Rosmarinate; Maleylpyruvate; N-Methyltyramine; Triiodothyronine; 3-Fumarylpyruvate; 3-Iodo-L-tyrosine; 2-Oxohept-3-enedioate; 4-Chlorophenylacetate; Dopamine; 4-Hydroxyphenylacetaldehyde; (R)-3-(4-Hydroxyphenyl)lactate; 3,4-Dihydroxyphenylacetaldehyde; 3-(3,4-Dihydroxyphenyl)pyruvate; 5-Carboxy-2-oxohept-3-enedioate; 5,6-Dihydroxyindole-2-carboxylate; 5-Carboxymethyl-2-hydroxymuconate; 3-Amino-3-(4-hydroxyphenyl)propanoate; 2-Hydroxy-5-carboxymethylmuconate semialdehyde; 4-(L-Alanin-3-yl)-2-hydroxy-cis,cis-muconate 6-semialdehyde; 5-(L-Alanin-3-yl)-2-hydroxy-cis,cis-muconate 6-semialdehyde; 4-Hydroxyphenylacetyl-CoA; 2-Hydroxy-3-(4-hydroxyphenyl)propenoate; 3,4-Dihydroxyphenylethyleneglycol; 3,4-Dihydroxymandelaldehyde; 5,6-Dihydroxyindole; Indole-5,6-quinone; 3,4-Dihydroxymandelate; 3-Methoxy-4-hydroxyphenylacetaldehyde; Homovanillate; 3-Methoxy-4-hydroxyphenylglycolaldehyde; 3-Methoxy-4-hydroxymandelate; Gentisate aldehyde; 3-Methoxytyramine; L-Metanephrine; L-Normetanephrine; 3-Hydroxyphenylacetate; 3-Methoxy-4-hydroxyphenylethyleneglycol; 4-Hydroxyphenylacetylglutamic acid; p-Hydroxyphenylacetylglycine; 2-Hydroxyhepta-2,4-dienedioate; 2-Carboxy-2,3-dihydro-5,6-dihydroxyindole; 4-Hydroxyphenylethanol; Salidroside; Stizolobate; Stizolobinate; Hordenine; 2,4-Dihydroxyhept-2-enedioate; 3,4-Dihydroxyphenylpropanoate; Cysteinyldopa; Phaeomelanin; Eumelanin; 5,6-Indolequinone-2-carboxylic acid; (R)-3-(3,4-Dihydroxyphenyl)lactate; Atromentin

Modules complete in this genome
* Homoprotocatechuate degradation, homoprotocatechuate => 2-oxohept-3-enedioate (M00533)

Related pathways
* Citrate cycle (TCA cycle); Phenylalanine metabolism; Phenylalanine, tyrosine and tryptophan biosynthesis; Pyruvate metabolism; Dioxin degradation; Butanoate metabolism
